Tricarboxylic acid cycle in Cynara cardunculus var. scolymus

Class: Carbohydrate metabolism. Proteins placed by automatic annotation (unreviewed entries).

Sub-pathway: succinate from succinyl-CoA (ligase route)
Step 1 of 1: succinate--CoA ligase (ADP-forming) (EC 6.2.1.5). Genes: Ccrd_002088 (A0A103XS91)
  succinate + ATP + CoA = succinyl-CoA + ADP + phosphate [RHEA:17661]

Sub-pathway: fumarate from succinate (eukaryal route)
Step 1 of 1: succinate dehydrogenase (EC 1.3.5.1). Genes: Ccrd_005628 (A0A118JUN2), Ccrd_018871 (A0A118K1J8), Ccrd_005119 (A0A124SC61)
  a quinone + succinate = fumarate + a quinol [RHEA:40523]

Not placed at a step:
Other members. Genes: Ccrd_003651 (A0A103XP76), Ccrd_000411 (A0A103XV34), Ccrd_019266 (A0A103Y4P5), Ccrd_009227 (A0A124SID4)
